L-phenylalanine biosynthesis in Methylobacterium variabile

Class: Amino-acid biosynthesis. Proteins placed by automatic annotation (unreviewed entries).

Sub-pathway: phenylpyruvate from prephenate
Step 1 of 1: prephenate dehydratase (EC 4.2.1.51). Genes: VQ02_29585 (A0A0J6UTI9)
  prephenate + H(+) = 3-phenylpyruvate + CO2 + H2O [RHEA:21648]
